A KEGG organism pathway
Organism: Drosophila mojavensis (Eukaryotes > Animals > Insects > Diptera)
Projected from a reference pathway through KEGG orthologs, so not all of it need apply to this organism.

Interactions and regulation (reference wiring, genes placed by orthology)
- Dmoj_GI13252 [LAMC1]/Dmoj_GI12813 [LAMA1_2]/Dmoj_GI13230 [LAMA3_5] activates Dmoj_GI20410 [DAG1].
- Dmoj_GI13252 [LAMC1]/Dmoj_GI12813 [LAMA1_2]/Dmoj_GI13230 [LAMA3_5] activates Dmoj_GI21563 [ITGA7].

Genes
- Dmoj_GI15691: uncharacterized protein [K06237]
- Dmoj_GI16977: uncharacterized protein [K06237]
- Dmoj_GI12813: uncharacterized protein [K05637]
- Dmoj_GI13230: uncharacterized protein [K06240]
- Dmoj_GI21346: uncharacterized protein, isoform
- Dmoj_GI13252: uncharacterized protein [K05635]
- Dmoj_GI17544: uncharacterized protein, isoform
- Dmoj_GI25550: uncharacterized protein [K04659]
- Dmoj_GI13091: uncharacterized protein [K03900]
- Dmoj_GI21563: uncharacterized protein [K06583]
- Dmoj_GI15296: uncharacterized protein, isoform
- Dmoj_GI15388: uncharacterized protein, isoform
- Dmoj_GI20410: uncharacterized protein [K06265]

The pathway described above: ECM-receptor interaction - Drosophila mojavensis
KEGG pathway dmo04512
Class: Environmental Information Processing > Signaling molecules and interaction
